One subsystem of EMBL GEMs Dehalogenimonas lykanthroporepellens BL DC 9, a genome-scale metabolic model of Dehalogenimonas lykanthroporepellens BL DC 9: 19 reactions and 17 genes.
The model file names no subsystems; reactions are grouped by the subsystem or pathway that their identifiers have in BiGG, VMH, KEGG or MetaCyc, so a group may be only a fragment of its pathway.

- ATP + CoA + Propionate (n-C3:0) => ADP + Phosphate + Propanoyl-CoA in the cytosol. Acetate-CoA ligase (ADP-forming) (EC 6.2.1.13), no gene assigned.
- N-Acetyl-D-glucosamine 6-phosphate + H2O => Acetate + D-Glucosamine 6-phosphate in the cytosol. N-acetylglucosamine-6-phosphate deacetylase (EC 3.5.1.25), no gene assigned.
- D Arabinose <=> D-Ribulose in the cytosol. L-fucose isomerase (EC 5.3.1.3), encoded by WP_013218387.1.
- H2O + Cyclic diguanosine monophosphate => H+ + 5-Phosphoguanylyl(3->5)guanosine in the cytosol. 3,5-cyclic-nucleotide phosphodiesterase, encoded by WP_013217513.1 or WP_013218052.1 or WP_013218208.1 or WP_013218553.1 or WP_013218575.1 or WP_013218735.1.
- 2,4-Dihydroxyhept-2-enedioate => Pyruvate + Succinic semialdehyde in the cytosol. 2,4-dihydroxyhept-2-ene-1,7-dioic acid aldolase (EC 4.1.2.52), no gene assigned.
- H2O + Sucrose 6-phosphate => D-Fructose + D-Glucose 6-phosphate in the cytosol. Beta-fructofuranosidase (EC 3.2.1.26), encoded by WP_013218162.1.
- ATP + D-Fructose => ADP + D-Fructose 6-phosphate + H+ in the cytosol. Hexokinase (D-fructose:ATP) (EC 2.7.1.4), no gene assigned.
- D-Glucose 1-phosphate <=> D-Glucose 6-phosphate in the cytosol. Phosphoglucomutase (EC 5.4.2.5), encoded by WP_013218507.1 or WP_083774158.1.
- Glycerol 3-phosphate + NADP+ <=> Dihydroxyacetone phosphate + H+ + NADPH in the cytosol. Glycerol-3-phosphate dehydrogenase (NADP) (EC 1.1.1.94), encoded by WP_013217601.1.
- Dihydroxyacetone phosphate + H2O => Dihydroxyacetone + Phosphate in the cytosol. Alkaline phosphatase (EC 3.1.3.2), encoded by WP_013218742.1.
- D-Tagatose 1,6-biphosphate <=> Dihydroxyacetone phosphate + Glyceraldehyde 3-phosphate in the cytosol. Tagatose-bisphosphate aldolase (EC 4.1.2.40), encoded by WP_013218650.1.
- Alpha-D-Galactose 1-phosphate + H2O => D-Galactose + Phosphate in the periplasm. D-galactose 1-phosphatase (EC 3.1.3.94), encoded by WP_013218403.1.
- H+ + Hydroxypyruvate + NADH => (R)-Glycerate + NAD+ in the cytosol. Hydroxypyruvate reductase (NADH) (EC 1.1.1.81), encoded by WP_041220149.1.
- D-Mannose 1-phosphate <=> D-Mannose 6-phosphate in the cytosol. Phosphomannomutase (EC 5.4.2.8), encoded by WP_013218448.1 or WP_013218507.1.
- Alpha-D-Ribose 1-phosphate <=> Alpha-D-Ribose 5-phosphate in the cytosol. Phosphopentomutase (EC 5.4.2, 5.4.2.2, 5.4.2.7), encoded by WP_013218507.1.
- H2O + Sucrose => D-Fructose + D-Glucose in the cytosol. Sucrose hydrolyzing enzyme (EC 3.2.1.48), encoded by WP_013218162.1.
- ATP + D-Tagatose-1-phosphate => ADP + H+ + D-Tagatose 1,6-biphosphate in the cytosol. D Tagatose 1 phosphate kinase, no gene assigned.
- H2O + Uridine => D-Ribose + Uracil in the cytosol. Uridine hydrolase (EC 3.2.2.3), no gene assigned.
- ATP + D-Ribose => ADP + H+ + Alpha-D-Ribose 5-phosphate in the cytosol. Ribokinase (EC 2.7.1.15), encoded by WP_013218138.1.

Subsystem: Alternate Carbon Metabolism